Organism: Aerococcus suis. Proteins placed by automatic annotation (unreviewed entries).

Sub-pathway: D-glyceraldehyde 3-phosphate and glycerone phosphate from D-glucose
Step 2 of 4: glucose-6-phosphate isomerase (EC 5.3.1.9). Genes: pgi (SAMN04487984_0848, A0A1W1YQ66)
  alpha-D-glucose 6-phosphate = beta-D-fructose 6-phosphate [RHEA:11816]
Step 3 of 4: 6-phosphofructokinase (EC 2.7.1.11). Genes: pfkA (SAMN04487984_0812, A0A1W1YLT7)
  beta-D-fructose 6-phosphate + ATP = beta-D-fructose 1,6-bisphosphate + ADP + H(+) [RHEA:16109]

Sub-pathway: D-glyceraldehyde 3-phosphate from glycerone phosphate
Step 1 of 1: triose-phosphate isomerase (EC 5.3.1.1). Genes: tpiA (SAMN04487984_0602, A0A1W1YDR6)
  D-glyceraldehyde 3-phosphate = dihydroxyacetone phosphate [RHEA:18585]

Sub-pathway: pyruvate from D-glyceraldehyde 3-phosphate
Step 2 of 5: phosphoglycerate kinase (EC 2.7.2.3). Genes: pgk (SAMN04487984_0603, A0A1W1YDQ9)
  (2R)-3-phosphoglycerate + ATP = (2R)-3-phospho-glyceroyl phosphate + ADP [RHEA:14801]
Step 3 of 5: phosphoglycerate mutase (2,3-diphosphoglycerate-dependent) (EC 5.4.2.11); phosphoglycerate mutase (2,3-diphosphoglycerate-independent) (EC 5.4.2.12). Genes: gpmI (SAMN04487984_0601, A0A1W1YDS9)
  (2R)-2-phosphoglycerate = (2R)-3-phosphoglycerate [RHEA:15901]
Step 4 of 5: phosphopyruvate hydratase (EC 4.2.1.11). Genes: eno (SAMN04487984_0600, A0A1W1YDT0)
  (2R)-2-phosphoglycerate = phosphoenolpyruvate + H2O [RHEA:10164]
Step 5 of 5: pyruvate kinase (EC 2.7.1.40). Genes: SAMN04487984_0813 (A0A1W1YLU7)
  pyruvate + ATP = phosphoenolpyruvate + ADP + H(+) [RHEA:18157]

Pathway: glycolysis (carbohydrate degradation) in Aerococcus suis.
